Pathway: Ascorbate and aldarate metabolism - Microbacterium hominis
KEGG pathway mhos00053
Organism: Microbacterium hominis (Prokaryotes > Bacteria > Actinomycetota > Microbacterium)
The steps and any description are KEGG's general ones. This genome's genes are matched to them by orthology.
Only part of this genome's gene assignments is listed here.
Class: Metabolism > Carbohydrate metabolism

[Reactions]
* UDP-glucose => UDP-glucuronate. UDP-glucose + H2O + 2 NAD+ <=> UDP-glucuronate + 2 NADH + 2 H+ (R00286, EC 1.1.1.22). Catalysed by UDPglucose 6-dehydrogenase: CXR34_14970.
